Organism: Pseudacidovorax intermedius. Proteins placed by automatic annotation (unreviewed entries).

Sub-pathway: (S)-dihydroorotate from bicarbonate
Step 1 of 3: carbamoyl-phosphate synthase (glutamine-hydrolyzing) (EC 6.3.5.5); glutaminase (EC 3.5.1.2). Genes: carA (NS331_08220, A0A147H0M6), carA (DFR41_109171, A0A370F9H5)
  hydrogencarbonate + L-glutamine + 2 ATP + H2O = carbamoyl phosphate + L-glutamate + 2 ADP + phosphate + 2 H(+) [RHEA:18633]
  L-glutamine + H2O = L-glutamate + NH4(+) [RHEA:15889]
Step 1 of 3: carbamoyl-phosphate synthase (glutamine-hydrolyzing) (EC 6.3.5.5); carbamoyl-phosphate synthase (ammonia) (EC 6.3.4.16). Genes: carB (NS331_08215, A0A147GZW2), carB (DFR41_109172, A0A370F979)
  hydrogencarbonate + L-glutamine + 2 ATP + H2O = carbamoyl phosphate + L-glutamate + 2 ADP + phosphate + 2 H(+) [RHEA:18633]
  hydrogencarbonate + NH4(+) + 2 ATP = carbamoyl phosphate + 2 ADP + phosphate + 2 H(+) [RHEA:18029]
Step 2 of 3: aspartate carbamoyltransferase (EC 2.1.3.2). Genes: pyrB (NS331_11625, A0A147GWA3), pyrB (DFR41_103228, A0A370FIB9)
  carbamoyl phosphate + L-aspartate = N-carbamoyl-L-aspartate + phosphate + H(+) [RHEA:20013]
Step 3 of 3: dihydroorotase (EC 3.5.2.3). Genes: pyrC (NS331_13370, A0A147GT13), pyrC (DFR41_101129, A0A370FL34)
  (S)-dihydroorotate + H2O = N-carbamoyl-L-aspartate + H(+) [RHEA:24296]

Sub-pathway: orotate from (S)-dihydroorotate (quinone route)
Step 1 of 1: dihydroorotate dehydrogenase (quinone) (EC 1.3.5.2). Genes: pyrD (DFR41_11179, A0A370F8V5)
  (S)-dihydroorotate + a quinone = orotate + a quinol [RHEA:30187]

Sub-pathway: UMP from orotate
Step 1 of 2: orotate phosphoribosyltransferase (EC 2.4.2.10). Genes: pyrE (NS331_14490, A0A147GSC7), pyrE (NS331_10070, A0A147GXI7), pyrE (DFR41_106286, A0A370FGR4), pyrE (DFR41_1011043, A0A370FNH6)
  orotidine 5'-phosphate + diphosphate = orotate + 5-phospho-alpha-D-ribose 1-diphosphate [RHEA:10380]
Step 2 of 2: orotidine-5'-phosphate decarboxylase (EC 4.1.1.23). Genes: pyrF (NS331_13475, A0A147GST8), pyrF (DFR41_101985, A0A370FSA2)
  orotidine 5'-phosphate + H(+) = UMP + CO2 [RHEA:11596]

Not placed at a step:
Member. Genes: pyrD (DFR41_106283, A0A370FCW8)
  (S)-dihydroorotate + A = orotate + AH2 [RHEA:18073]
Other members. Genes: NS331_19055 (A0A147GP89), NS331_16835 (A0A147GRD4)

Pathway: UMP biosynthesis via de novo pathway (pyrimidine metabolism) in Pseudacidovorax intermedius.
